Glyoxylate and dicarboxylate metabolism in unclassified Lachnoclostridium (metagenomic species pangenome msp_0770)
Subsystem of Gut microbiome atlas model msp_0770, a genome-scale metabolic model of unclassified Lachnoclostridium (metagenomic species pangenome msp_0770). It holds 12 reactions.
The model file names no subsystems; reactions are grouped by the subsystem or pathway that their identifiers have in BiGG, VMH, KEGG or MetaCyc, so a group may be only a fragment of its pathway.

- Tartrate -> H2O + Oxaloacetate in the cytosol. (R,R)-Tartrate hydro-lyase (EC 4.2.1.32, 4.2.1.81), no gene assigned.
- 4-Hydroxy-2-oxoglutarate -> Pyruvate + Glyoxalate in the cytosol. 4-Hydroxy-2-oxoglutarate glyoxylate-lyase (EC 4.1.3.16, 4.1.1.3, 4.1.2.14), no gene assigned.
- NADH + Glyoxalate + H+ -> NAD + Glycolate in the cytosol. Glycolate:NAD+ oxidoreductase (EC 1.1.1.26, 1.1.1.29), no gene assigned.
- O2 + Glycolate -> H2O2 + Glyoxalate in the cytosol. (S)-2-Hydroxy-acid:oxygen 2-oxidoreductase (EC 1.1.3.15), no gene assigned.
- NAD + Formate -> NADH + CO2 in the cytosol. Formate:NAD+ oxidoreductase (EC 1.2.1.2), no gene assigned.
- NAD + Glycine + Tetrahydrofolate <-> NADH + CO2 + NH3 + 5-10-Methylenetetrahydrofolate in the cytosol. glycine synthase (EC 2.1.2.10), no gene assigned.
- H2O + 2-Phosphoglycolate -> Phosphate + H+ + Glycolate in the cytosol. 2-Phosphoglycolate phosphohydrolase (EC 3.1.3.18), no gene assigned.
- NADH + H+ + Tartronate semialdehyde -> NAD + Glycerate in the cytosol. (R)-Glycerate:NAD+ oxidoreductase (EC 1.1.1.60), no gene assigned.
- NADPH + H+ + Tartronate semialdehyde -> NADP + Glycerate in the cytosol. (R)-Glycerate:NADP+ oxidoreductase (EC 1.1.1.60), no gene assigned.
- NAD + 1,2-Ethanediol <-> NADH + H+ + Glycolaldehyde in the cytosol. Glycol:NAD+ oxidoreductase (EC 1.1.1.77), no gene assigned.
- H2O + NAD + Glycolaldehyde -> NADH + 2 H+ + Glycolate in the cytosol. glycolaldehyde:NAD+ oxidoreductase (EC 1.2.1.21), no gene assigned.
- 2-Oxoglutarate + L-Glutamine + 2 H+ + 2 Reducedferredoxin -> 2 L-Glutamate + 2 Oxidizedferredoxin in the cytosol. L-Glutamate:ferredoxin oxidoreductase (transaminating) (EC 1.4.7.1), no gene assigned.